One subsystem of AGORA2 Eggerthella lenta 1356FAA, a genome-scale metabolic model of Eggerthella lenta 1356FAA, version 2.01: 10 reactions and 10 genes.

1. DUTP Diphosphatase, EC 3.6.1.-, 3.6.1.23, 3.6.1.9
   dUTP + H2O => dUMP + H+ + Diphosphate  (cytosol)
   Genes: (Eggerthella_lenta_1356FAA.CDS.2968 or Eggerthella_lenta_1356FAA.CDS.2968_CDS) or (Eggerthella_lenta_1356FAA.CDS.918_CDS or Eggerthella_lenta_1356FAA.CDS.918)

2. 5-Nucleotidase (dUMP), EC 3.1.3.5, 3.1.3.89
   dUMP + H2O => Deoxyuridine + phosphate  (cytosol)
   Genes: Eggerthella_lenta_1356FAA.CDS.1805_CDS or Eggerthella_lenta_1356FAA.CDS.1805

3. 5-Nucleotidase (UMP), EC 3.1.3.5
   H2O + UMP => phosphate + Uridine  (cytosol)
   Genes: Eggerthella_lenta_1356FAA.CDS.1805_CDS or Eggerthella_lenta_1356FAA.CDS.1805

4. 5-Nucleotidase (dCMP), EC 3.1.3.5, 3.1.3.89
   dCMP + H2O => Deoxycytidine + phosphate  (cytosol)
   Genes: Eggerthella_lenta_1356FAA.CDS.1805_CDS or Eggerthella_lenta_1356FAA.CDS.1805

5. Deoxycytidine Deaminase, EC 3.5.4.5
   Deoxycytidine + H2O + H+ => Deoxyuridine + Ammonium  (cytosol)
   Genes: Eggerthella_lenta_1356FAA.CDS.1217_CDS or Eggerthella_lenta_1356FAA.CDS.1217

6. 5-Nucleotidase (CMP), EC 3.1.3.5, 3.1.3.91
   CMP + H2O => Cytidine + phosphate  (cytosol)
   Genes: Eggerthella_lenta_1356FAA.CDS.1805 or Eggerthella_lenta_1356FAA.CDS.1805_CDS

7. Cytidine Deaminase, EC 3.5.4.5
   Cytidine + H2O + H+ => Ammonium + Uridine  (cytosol)
   Genes: Eggerthella_lenta_1356FAA.CDS.1217 or Eggerthella_lenta_1356FAA.CDS.1217_CDS

8. 5-Nucleotidase (dTMP), EC 3.1.3.35, 3.1.3.5, 3.1.3.89
   dTMP + H2O => phosphate + Thymidine  (cytosol)
   Genes: Eggerthella_lenta_1356FAA.CDS.1805_CDS or Eggerthella_lenta_1356FAA.CDS.1805

9. 5, 6-Dihydrouracil:NAD+ Oxidoreductase, EC 1.3.1.1
   5,6-dihydrouracil + NAD+ => H+ + NADH + uracil  (cytosol)
   Genes: Eggerthella_lenta_1356FAA.CDS.505_CDS or Eggerthella_lenta_1356FAA.CDS.505

10. 5, 6-Dihydrothymine:NAD+ Oxidoreductase, EC 1.3.1.1
   H+ + NADH + Thymine => 5,6-dihydrothymine + NAD+  (cytosol)
   Genes: Eggerthella_lenta_1356FAA.CDS.505_CDS or Eggerthella_lenta_1356FAA.CDS.505

Genes: Eggerthella_lenta_1356FAA.CDS.1217, Eggerthella_lenta_1356FAA.CDS.1217_CDS, Eggerthella_lenta_1356FAA.CDS.2968, Eggerthella_lenta_1356FAA.CDS.2968_CDS, Eggerthella_lenta_1356FAA.CDS.918_CDS, Eggerthella_lenta_1356FAA.CDS.918, Eggerthella_lenta_1356FAA.CDS.1805_CDS, Eggerthella_lenta_1356FAA.CDS.1805, Eggerthella_lenta_1356FAA.CDS.505_CDS, Eggerthella_lenta_1356FAA.CDS.505

Subsystem: Pyrimidine catabolism